# Naphthalene degradation - Legionella hackeliae
KEGG pathway lha00626
Organism: Legionella hackeliae (Prokaryotes > Bacteria > other Gammaproteobacteria > Legionella)
Derived from the reference map by orthology, which does not show that the pathway is active here.
Class: Metabolism > Xenobiotics biodegradation and metabolism

Reactions
  1-Hydroxymethylnaphthalene => 1-Naphthaldehyde. 1-Hydroxymethylnaphthalene + NAD+ <=> 1-Naphthaldehyde + NADH + H+ (R06917, EC 1.1.1.1). Catalysed by alcohol dehydrogenase, propanol-preferring: adhA (LHA_1828).
  (2-Naphthyl)methanol => 2-Naphthaldehyde. (2-Naphthyl)methanol + NAD+ <=> 2-Naphthaldehyde + NADH + H+ (R06927, EC 1.1.1.1). Catalysed by alcohol dehydrogenase, propanol-preferring: adhA.
